MapMan bin: Protein homeostasis > ubiquitin-proteasome system > ubiquitin-fold protein conjugation > ubiquitin conjugation (ubiquitylation) > ubiquitin-ligase E3 activities > RING-domain E3 ligase activities > E3 ubiquitin ligase (FLY)
Species: Utricularia gibba
Database: MapMan bin assignment (PLAZA 5.0)
Identifier: 19.2.2.1.4.3.8
Parent bin: Protein homeostasis > ubiquitin-proteasome system > ubiquitin-fold protein conjugation > ubiquitin conjugation (ubiquitylation) > ubiquitin-ligase E3 activities > RING-domain E3 ligase activities

Genes assigned to this bin (1):
- unitig_22.g5828
